Organism: Aegilops tauschii
Source: MapMan bin assignment (PLAZA 5.0)

Genes assigned to this bin (1):
- AET7Gv20868600

MapMan bin: RNA biosynthesis > transcriptional regulation > Homeobox  transcription factor superfamily > transcription factor (PINTOX)
Identifier: 15.5.3.10
Parent bin: RNA biosynthesis > transcriptional regulation > Homeobox  transcription factor superfamily
